# GABAergic synapse - Camelus ferus (Wild Bactrian camel)
KEGG pathway cfr04727
Organism: Camelus ferus (Wild Bactrian camel) (Eukaryotes > Animals > Mammals > Artiodactyla)
Projected from a reference pathway through KEGG orthologs, so not all of it need apply to this organism.
Class: Organismal Systems > Nervous system

Gamma aminobutyric acid (GABA) is the most abundant inhibitory neurotransmitter in the mammalian central nervous system (CNS). When released in the synaptic cleft, GABA binds to three major classes of receptors: GABAA, GABAB, and GABAC receptors. GABAA and GABAC receptors are ionotropic and mediate fast GABA responses by triggering chloride channel openings, while GABAB receptors are metabotropic and mediate slower GABA responses by activating G-proteins and influencing second messenger systems. GABAA receptors, the major sites for fast inhibitory neurotransmission in the CNS, are regulated by phosphorylation mechanisms, affecting both their functional properties and their cell surface mobility and trafficking. GABA release by the presynaptic terminal is negatively regulated by GABAB autoreceptors, and is cleared from the extracellular space by GABA transporters (GATs) located either on the presynaptic terminal or neighboring glial cells.

## Interactions and regulation (reference wiring, genes placed by orthology)
  Key: -> activation, -| inhibition, => induced expression, =| repressed expression, --- binding, -+- dissociation, ..> indirect effect, -/- lost interaction, ... state change.
  TRAK2 --- GABRA4 group (GABRA4, GABRA2, GABRA5, GABRA6, GABRA1, GABRB1, GABRB3, GABRB2, GABRD, GABRE, GABRG1, GABRG2, GABRG3, GABRP, GABRQ)
  GABRA4 group --- PLCL1
  GABRA4 group --- HAP1
  GABARAP/GABARAPL2/102512965 [GABARAP] --- GABRA4 group
  GABRA4 group --- NSF
  4-Aminobutanoate -> GABBR2/GABBR1; GABRA4 group; GABRR2/GABRR1/GABRR3
  GABBR2/GABBR1 -> GNAI1 group (GNAI1, GNAI3, GNAI2, GNAO1, GNB1, GNB2, GNB3, GNB4, GNB5, GNG2, GNG3, GNG4, GNG5, GNG7, GNG8, GNG10, GNG11, GNG14, GNG12, GNG13, GNGT1, GNGT2, 116660433 [GNG4])
  GNAI1 group -| ADCY1 group (ADCY1, ADCY2, ADCY3, ADCY4, ADCY5, ADCY6, ADCY7, ADCY8, ADCY9); CACNA1A/CACNA1B
  ADCY1 group -> 3',5'-Cyclic AMP
  3',5'-Cyclic AMP -> PRKACA/PRKACB
  GABRA4 group --- GPHN
  GNAI1 group -> KCNJ6
  GNAI1 group -| CACNA1A group (CACNA1A, CACNA1B, CACNA1C, CACNA1D, CACNA1F, CACNA1S)

## Genes
  SLC38A1 (102521271): sodium-coupled neutral amino acid transporter 1 [K14990]
  SLC38A2 (102521520): sodium-coupled neutral amino acid transporter 2 isoform X1 [K14207]
  GLS2 (102515577): glutaminase liver isoform, mitochondrial isoform X1 [K01425; EC 3.5.1.2]
  GLS (102510232): glutaminase kidney isoform, mitochondrial isoform X4 [K01425; EC 3.5.1.2]
  102522812: glutamate decarboxylase 1 [K01580; EC 4.1.1.15]
  GAD1 (102510783): glutamate decarboxylase 1 isoform X1 [K01580; EC 4.1.1.15]
  GAD2 (102507923): glutamate decarboxylase 2 [K01580; EC 4.1.1.15]
  SLC32A1 (102523431): LOW QUALITY PROTEIN: vesicular inhibitory amino acid transporter [K15015]
  ABAT (102505473): 4-aminobutyrate aminotransferase, mitochondrial [K13524; EC 2.6.1.19, 2.6.1.22]
  GABRA4 (102508856): gamma-aminobutyric acid receptor subunit alpha-4 [K05175]
  GABRA2 (102509672): gamma-aminobutyric acid receptor subunit alpha-2 isoform X2 [K05175]
  GABRA5 (102523498): gamma-aminobutyric acid receptor subunit alpha-5 isoform X1 [K05175]
  GABRA6 (102507151): gamma-aminobutyric acid receptor subunit alpha-6 [K05175]
  GABRA1 (102506721): gamma-aminobutyric acid receptor subunit alpha-1 [K05175]
  GABRB1 (102515271): gamma-aminobutyric acid receptor subunit beta-1 [K05181]
  GABRB3 (102517944): gamma-aminobutyric acid receptor subunit beta-3 isoform X1 [K05181]
  GABRB2 (102507423): LOW QUALITY PROTEIN: gamma-aminobutyric acid receptor subunit beta-2 [K05181]
  GABRG1 (102509911): gamma-aminobutyric acid receptor subunit gamma-1 [K05186]
  GABRG2 (102506292): gamma-aminobutyric acid receptor subunit gamma-2 isoform X1 [K05186]
  GABRG3 (102524178): gamma-aminobutyric acid receptor subunit gamma-3 isoform X1 [K05186]
  GABRD (102508416): gamma-aminobutyric acid receptor subunit delta isoform X1 [K05184]
  GABRE (102524152): gamma-aminobutyric acid receptor subunit epsilon isoform X1 [K05185]
  GABRQ (102519745): gamma-aminobutyric acid receptor subunit theta [K05192]
  GABRP (102519601): gamma-aminobutyric acid receptor subunit pi isoform X1 [K05189]
  PRKACA (102508985): cAMP-dependent protein kinase catalytic subunit alpha [K04345; EC 2.7.11.11]
  PRKACB (102506255): cAMP-dependent protein kinase catalytic subunit beta isoform X1 [K04345; EC 2.7.11.11]
  SRC (102520048): proto-oncogene tyrosine-protein kinase Src isoform X1 [K05704; EC 2.7.10.2]
  PRKCA (102507832): protein kinase C alpha type isoform X1 [K02677; EC 2.7.11.13]
  PRKCB (102511859): protein kinase C beta type isoform X1 [K19662; EC 2.7.11.13]
  PRKCG (102513516): protein kinase C gamma type [K19663; EC 2.7.11.13]
  HAP1 (102518988): huntingtin-associated protein 1 isoform X1 [K04647]
  GABARAP (102517242): gamma-aminobutyric acid receptor-associated protein [K08341]
  GABARAPL2 (102524238): gamma-aminobutyric acid receptor-associated protein-like 2 isoform X1 [K08341]
  102512965: gamma-aminobutyric acid receptor-associated protein-like 1 [K08341]
  NSF (102514292): vesicle-fusing ATPase [K06027; EC 3.6.4.6]
  TRAK2 (102507991): trafficking kinesin-binding protein 2 [K15374]
  PLCL1 (102510431): inactive phospholipase C-like protein 1 [K15375]
  GPHN (102519326): gephyrin isoform X1 [K15376; EC 2.10.1.1, 2.7.7.75]
  SLC12A5 (102510238): solute carrier family 12 member 5 isoform X1 [K23967]
  GABRR2 (102515226): gamma-aminobutyric acid receptor subunit rho-2 [K05190]
  GABRR1 (102515491): gamma-aminobutyric acid receptor subunit rho-1 [K05190]
  GABRR3 (102521617): gamma-aminobutyric acid receptor subunit rho-3 [K05190]
  CACNA1A (102516820): voltage-dependent P/Q-type calcium channel subunit alpha-1A [K04344]
  CACNA1B (102521766): voltage-dependent N-type calcium channel subunit alpha-1B isoform X1 [K04849]
  CACNA1C (102524149): LOW QUALITY PROTEIN: voltage-dependent L-type calcium channel subunit alpha-1C [K04850]
  CACNA1D (102504854): voltage-dependent L-type calcium channel subunit alpha-1D isoform X1 [K04851]
  CACNA1F (102504151): voltage-dependent L-type calcium channel subunit alpha-1F isoform X1 [K04853]
  CACNA1S (102507309): voltage-dependent L-type calcium channel subunit alpha-1S isoform X1 [K04857]
  GABBR2 (102522913): gamma-aminobutyric acid type B receptor subunit 2 isoform X1 [K04615]
  GABBR1 (102513730): LOW QUALITY PROTEIN: gamma-aminobutyric acid type B receptor subunit 1 [K04615]
  GNAI1 (102518290): guanine nucleotide-binding protein G(i) subunit alpha-1 isoform X1 [K04630]
  GNAI3 (102504487): guanine nucleotide-binding protein G(i) subunit alpha [K04630]
  GNAI2 (102522331): guanine nucleotide-binding protein G(i) subunit alpha-2 [K04630]
  GNAO1 (102503533): guanine nucleotide-binding protein G(o) subunit alpha [K04534]
  GNB1 (102508170): guanine nucleotide-binding protein G(I)/G(S)/G(T) subunit beta-1 [K04536]
  GNB2 (102508739): guanine nucleotide-binding protein G(I)/G(S)/G(T) subunit beta-2 [K04537]
  GNB3 (102509553): guanine nucleotide-binding protein G(I)/G(S)/G(T) subunit beta-3 [K07825]
  GNB4 (102522482): guanine nucleotide-binding protein subunit beta-4 [K04538]
  GNB5 (102519051): guanine nucleotide-binding protein subunit beta-5 [K04539]
  GNG2 (106730449): guanine nucleotide-binding protein G(I)/G(S)/G(O) subunit gamma-2 [K07826]
  GNG3 (102520601): guanine nucleotide-binding protein G(I)/G(S)/G(O) subunit gamma-3 [K04540]
  GNG4 (116667292): guanine nucleotide-binding protein G(I)/G(S)/G(O) subunit gamma-4 [K04541]
  116660433: guanine nucleotide-binding protein G(I)/G(S)/G(O) subunit gamma-4-like [K04541]
  GNG5 (102504441): guanine nucleotide-binding protein G(I)/G(S)/G(O) subunit gamma-5 [K04542]
  GNG7 (116659069): guanine nucleotide-binding protein G(I)/G(S)/G(O) subunit gamma-7 [K04543]
  GNG8 (106728499): guanine nucleotide-binding protein G(I)/G(S)/G(O) subunit gamma-8 isoform X1 [K04544]
  GNG10 (116663227): guanine nucleotide-binding protein G(I)/G(S)/G(O) subunit gamma-10 [K04545]
  GNG11 (116664980): guanine nucleotide-binding protein G(I)/G(S)/G(O) subunit gamma-11 [K04546]
  GNG14 (106729205): putative guanine nucleotide-binding protein G(I)/G(S)/G(O) subunit gamma-14 isoform X3 [K04347]
  GNG12 (106730424): guanine nucleotide-binding protein G(I)/G(S)/G(O) subunit gamma-12 [K04347]
  GNG13 (102506248): guanine nucleotide-binding protein G(I)/G(S)/G(O) subunit gamma-13 [K04547]
  GNGT1 (116665109): guanine nucleotide-binding protein G(T) subunit gamma-T1 [K04548]
  GNGT2 (106730907): guanine nucleotide-binding protein G(I)/G(S)/G(O) subunit gamma-T2 isoform X1 [K04549]
  ADCY1 (102517882): LOW QUALITY PROTEIN: adenylate cyclase type 1 [K08041; EC 4.6.1.1]
  ADCY2 (102510993): adenylate cyclase type 2 isoform X1 [K08042; EC 4.6.1.1]
  ADCY3 (102512950): adenylate cyclase type 3 isoform X1 [K08043; EC 4.6.1.1]
  ADCY4 (102524031): adenylate cyclase type 4 isoform X1 [K08044; EC 4.6.1.1]
  ADCY5 (102503785): adenylate cyclase type 5 isoform X1 [K08045; EC 4.6.1.1]
  ADCY6 (102519611): adenylate cyclase type 6 isoform X1 [K08046; EC 4.6.1.1]
  ADCY7 (102524614): adenylate cyclase type 7 isoform X1 [K08047; EC 4.6.1.1]
  ADCY8 (102521259): adenylate cyclase type 8 isoform X1 [K08048; EC 4.6.1.1]
  ADCY9 (102505261): LOW QUALITY PROTEIN: adenylate cyclase type 9 [K08049; EC 4.6.1.1]
  KCNJ6 (102504753): G protein-activated inward rectifier potassium channel 2 [K05000]
  SLC6A1 (102511412): sodium- and chloride-dependent GABA transporter 1 [K05034]
  SLC6A13 (102523380): sodium- and chloride-dependent GABA transporter 2 isoform X1 [K05046]
  SLC6A11 (102511655): sodium- and chloride-dependent GABA transporter 3 isoform X1 [K05044]
  SLC6A12 (102520338): sodium- and chloride-dependent betaine transporter isoform X3 [K05045]
  GLUL (102511121): glutamine synthetase isoform X1 [K01915; EC 6.3.1.2]
  102516936: LOW QUALITY PROTEIN: glutamine synthetase-like [K01915; EC 6.3.1.2]
  SLC38A3 (102522588): LOW QUALITY PROTEIN: sodium-coupled neutral amino acid transporter 3 [K13576]
  SLC38A5 (102521187): sodium-coupled neutral amino acid transporter 5 isoform X1 [K14992]

## Compounds on the reference map, across all species
L-Glutamate; 2-Oxoglutarate; Succinate; L-Glutamine; Calcium cation; Potassium cation; 4-Aminobutanoate; 3',5'-Cyclic AMP; Cl-

## Related pathways
  Citrate cycle (TCA cycle); Alanine, aspartate and glutamate metabolism; Endocytosis; Synaptic vesicle cycle
